7,8-dihydroneopterin triphosphate biosynthesis in Streptomyces griseomycini

Class: Cofactor biosynthesis. Proteins placed by automatic annotation (unreviewed entries).

Sub-pathway: 7,8-dihydroneopterin triphosphate from GTP
Step 1 of 1: GTP cyclohydrolase I (EC 3.5.4.16). Genes: folE (FHS37_002328, A0A7W7PR48)
  GTP + H2O = 7,8-dihydroneopterin 3'-triphosphate + formate + H(+) [RHEA:17473]
